(R)-pantothenate biosynthesis in Cutaneotrichosporon oleaginosum

Class: Cofactor biosynthesis. Proteins placed by automatic annotation (unreviewed entries).

Sub-pathway: (R)-pantoate from 3-methyl-2-oxobutanoate
Step 1 of 2: 3-methyl-2-oxobutanoate hydroxymethyltransferase (EC 2.1.2.11). Genes: CC85DRAFT_327441 (A0A0J0XQF0)
  (6R)-5,10-methylene-5,6,7,8-tetrahydrofolate + 3-methyl-2-oxobutanoate + H2O = 2-dehydropantoate + (6S)-5,6,7,8-tetrahydrofolate [RHEA:11824]

Sub-pathway: (R)-pantothenate from (R)-pantoate and beta-alanine
Step 1 of 1: pantoate--beta-alanine ligase (AMP-forming) (EC 6.3.2.1). Genes: CC85DRAFT_244758 (A0A0J0XPW8)
  (R)-pantoate + beta-alanine + ATP = (R)-pantothenate + AMP + diphosphate + H(+) [RHEA:10912]
